MapMan bin: RNA biosynthesis > RNA polymerase II-dependent transcription > transcription elongation > SPT6-IWS1 transcription elongation complex
Species: Ananas comosus
Database: MapMan bin assignment (PLAZA 5.0)
Identifier: 15.3.5.4
Parent bin: RNA biosynthesis > RNA polymerase II-dependent transcription > transcription elongation
Child terms with annotated genes: RNA biosynthesis > RNA polymerase II-dependent transcription > transcription elongation > SPT6-IWS1 transcription elongation complex > component SPT6 (2); RNA biosynthesis > RNA polymerase II-dependent transcription > transcription elongation > SPT6-IWS1 transcription elongation complex > component IWS1 (1)

RNA biosynthesis > RNA polymerase II-dependent transcription > transcription elongation > SPT6-IWS1 transcription elongation complex > component SPT6 (2):
Aco000615 LOC109711252

RNA biosynthesis > RNA polymerase II-dependent transcription > transcription elongation > SPT6-IWS1 transcription elongation complex > component IWS1 (1):
Aco001444
